Siroheme biosynthesis in Solidesulfovibrio aerotolerans

Class: Porphyrin-containing compound metabolism. Proteins placed by automatic annotation (unreviewed entries).

Sub-pathway: sirohydrochlorin from precorrin-2
Step 1 of 1: precorrin-2 dehydrogenase (EC 1.3.1.76). Genes: GTA51_07110 (A0A7C9IKF2)
  precorrin-2 + NAD(+) = sirohydrochlorin + NADH + 2 H(+) [RHEA:15613]

Not placed at a step:
Other members. Genes: cobA (GTA51_11085, A0A7C9MJR0)
